LOC106336053 targets (part 1 of 2)
Brassica oleracea, PlantRegMap

Genes with the motif in their promoter (3231):
LOC106329936, LOC106296126, LOC106315389, LOC106336421, LOC106338693, LOC106342835, LOC106306943, LOC106295754, LOC106340532, LOC106312595, LOC106320708, LOC106293055, LOC106338119, LOC106301667, LOC106327929, LOC106305640, LOC106336583, LOC106341196, LOC106292479, LOC106327687, LOC106294885, LOC106323231, LOC106306850, LOC106306027, LOC106313439,
LOC106294503, LOC106316147, LOC106313979, LOC106316692, LOC106294478, TRNAG-GCC, LOC106321026, LOC106312544, LOC106310365, LOC106299331, LOC106292215, LOC106340911, LOC106322962, LOC106331750, LOC106342975, LOC106308167, LOC106333568, LOC106300534, LOC106328753, LOC106344660, LOC106296713, LOC106342288, LOC106297163, LOC106305332, LOC106318906,
LOC106339177, LOC106317545, LOC106325732, LOC106332744, LOC106293675, LOC106336239, LOC106325099, LOC106325541, LOC106293704, LOC106329508, LOC106342717, LOC106310543, LOC106304680, LOC106329589, LOC106325475, LOC106306326, LOC106299506, LOC106298126, LOC106343820, LOC106336625, LOC106293701, LOC106342998, LOC106331911, LOC106303700, LOC106325271,
LOC106332692, LOC106322515, LOC106329210, LOC106342913, LOC106324920, LOC106310768, LOC106303455, LOC106308953, LOC106303503, LOC106306206, LOC106294776, LOC106298054, LOC106312800, LOC106300190, LOC106313587, LOC106334229, LOC106309543, LOC106342438, LOC106294138, LOC106305242, LOC106344214, LOC106301548, LOC106293573, LOC106321367, LOC106315220,
LOC106329984, LOC106307718, LOC106308102, LOC106337049, LOC106302163, LOC106339515, LOC106332233, LOC106294930, LOC106303592, LOC106308418, LOC106341782, LOC106293707, LOC106335605, LOC106326943, LOC106311974, LOC106326636, LOC106331866, LOC106322763, LOC106306644, LOC106309576, LOC106339312, LOC106334833, LOC106336830, LOC106337858, LOC106336053,
LOC106330594, LOC106326400, LOC106332470, LOC106297988, LOC106326194, LOC106299579, LOC106342793, LOC106306510, LOC106337762, LOC106304719, LOC106328511, LOC106319785, LOC106320501, LOC106293569, LOC106330780, LOC106309300, LOC106342338, LOC106306242, LOC106316526, LOC106335729, LOC106301536, LOC106342628, LOC106313213, LOC106318268, LOC106323108,
LOC106342135, LOC106292356, LOC106319320, LOC106344373, LOC106340587, LOC106307219, LOC106307970, LOC106333966, LOC106302037, LOC106314279, LOC106338579, LOC106293236, LOC106315062, LOC106338412, LOC106327084, LOC106294955, LOC106292792, LOC106333563, LOC106342618, LOC106316850, LOC106292462, LOC106343004, LOC106317278, LOC106340015, LOC106337013,
LOC106335076, LOC106342806, LOC106298161, LOC106335384, LOC106313172, LOC106306290, LOC106312269, LOC106312274, LOC106342309, LOC106314936, LOC106343730, LOC106296446, LOC106316966, LOC106306071, LOC106302763, LOC106305656, LOC106325758, LOC106319744, LOC106322679, LOC106312166, LOC106309807, LOC106303213, LOC106301498, LOC106316417, LOC106320055,
LOC106333788, LOC106316024, LOC106292588, LOC106329511, LOC106298951, LOC106307411, LOC106339787, LOC106298198, LOC106338061, LOC106311547, LOC106333070, LOC106326812, LOC106330560, LOC106301152, LOC106326779, LOC106327482, LOC106314093, LOC106341382, LOC106309536, LOC106325981, LOC106332386, LOC106342062, LOC106332425, LOC106296538, LOC106329137,
LOC106308262, LOC106325346, LOC106331879, LOC106301183, LOC106299756, LOC106335245, LOC106313679, LOC106344192, LOC106344910, LOC106328947, LOC106333464, LOC106340984, LOC106320437, TRNAA-CGC, LOC106292833, LOC106300304, LOC106295136, LOC106319663, LOC106341089, LOC106305634, LOC106312320, LOC106344400, LOC106328901, LOC106311106, LOC106326458,
LOC106339364, LOC106292224, LOC106300009, LOC106292732, LOC106305041, LOC106316745, LOC106333187, LOC106337363, LOC106304044, LOC106295248, LOC106314883, LOC106332163, LOC106309477, LOC106306844, LOC106299558, LOC106303453, LOC106343312, LOC106333612, LOC106320700, LOC106324827, LOC106304060, LOC106323049, LOC106334281, LOC106293347, LOC106318361,
LOC106310596, LOC106309774, LOC106340882, LOC106298922, LOC106312524, LOC106323294, LOC106340958, LOC106341897, LOC106294134, LOC106314303, LOC106325052, LOC106332569, LOC106336245, LOC106295810, LOC106304673, LOC106306300, LOC106309979, LOC106340521, LOC106314428, LOC106306183, LOC106310749, LOC106296392, LOC106312211, LOC106336604, LOC106300170,
LOC106335469, LOC106339345, LOC106338493, LOC106332464, LOC106327742, LOC106335842, LOC106315337, LOC106315279, LOC106344709, LOC106296466, LOC106315139, LOC106323914, LOC106342905, LOC106300549, LOC106339889, LOC106335904, LOC106326903, LOC106336854, LOC106327043, LOC106334822, LOC106319124, LOC106308384, LOC106292398, LOC106341353, LOC106308143,
LOC106294112, LOC106317187, LOC106301419, LOC106297844, LOC106343814, LOC106311368, LOC106303549, LOC106307646, LOC106320389, LOC106342922, LOC106338570, LOC106326885, LOC106341899, LOC106303066, LOC106298727, LOC106297168, LOC106294627, TRNAR-CCU, LOC106339782, LOC106295634, LOC106318123, LOC106317341, LOC106328143, LOC106336485, LOC106321726,
LOC106341136, LOC106299686, LOC106331843, LOC106318539, LOC106304036, LOC106312928, LOC106338445, LOC106294236, LOC106314074, LOC106301192, LOC106293029, LOC106298216, LOC106304464, LOC106311340, LOC106294809, LOC106318472, LOC106340188, LOC106298292, LOC106296334, LOC106295105, LOC106299692, LOC106313486, LOC106308677, LOC106316587, LOC106309548,
LOC106322642, LOC106303588, LOC106311133, LOC106306357, LOC106312061, LOC106307694, LOC106337334, LOC106301342, LOC106313926, LOC106300845, LOC106313057, LOC106295599, LOC106318540, LOC106319710, LOC106336188, LOC106300535, LOC106313159, LOC106298505, LOC106336988, LOC106327825, LOC106328127, LOC106315507, LOC106333781, LOC106332173, LOC106298526,
LOC106299603, LOC106335274, LOC106324544, LOC106318169, LOC106320924, LOC106330281, LOC106320898, LOC106319812, LOC106323200, LOC106338842, LOC106317968, LOC106305100, LOC106344137, LOC106299544, LOC106343722, LOC106335460, LOC106301438, LOC106317475, LOC106317701, LOC106341037, LOC106335737, LOC106343198, LOC106331142, LOC106338354, LOC106324899,
LOC106343114, LOC106318252, LOC106327798, LOC106309984, LOC106342106, LOC106336468, LOC106324339, LOC106308131, LOC106305933, LOC106342329, LOC106323073, LOC106313462, LOC106292185, LOC106336652, LOC106327942, LOC106329009, LOC106327515, LOC106295457, LOC106330379, LOC106302122, LOC106309054, LOC106309402, LOC106325481, LOC106320230, LOC106336973,
LOC106313059, LOC106338941, LOC106293096, LOC106322657, LOC106326100, LOC106313640, LOC106337901, LOC106334184, LOC106331031, LOC106335046, LOC106296904, LOC106339401, LOC106314145, LOC106341856, LOC106310061, LOC106322891, LOC106319475, LOC106333785, LOC106319635, LOC106320391, LOC106303038, LOC106320148, LOC106306673, LOC106294659, LOC106301952,
LOC106293716, LOC106326389, LOC106334512, LOC106304248, LOC106309470, LOC106312780, TRNAC-GCA, LOC106329272, LOC106293446, LOC106314338, LOC106304081, LOC106306909, LOC106310682, LOC106307513, LOC106329862, LOC106315846, LOC106294016, LOC106327737, LOC106318804, LOC106327697, LOC106337135, LOC106339900, LOC106317579, LOC106293269, LOC106336807,
LOC106318593, LOC106327013, LOC106328717, LOC106332172, LOC106335009, LOC106293426, LOC106297227, LOC106312601, LOC106329099, LOC106316138, LOC106323409, LOC106293574, LOC106313950, LOC106309752, LOC106335186, LOC106321042, LOC106330981, LOC106317929, LOC106335126, LOC106296009, LOC106311136, LOC106339218, LOC106307447, LOC106332228, LOC106298469,
LOC106337496, LOC106326743, TRNAE-UUC, LOC106299532, LOC106344140, LOC106318630, LOC106311022, LOC106337506, LOC106334527, LOC106316238, LOC106318740, LOC106303950, LOC106344313, LOC106296103, LOC106314392, LOC106325255, LOC106341115, LOC106344139, LOC106340619, LOC106324980, LOC106326353, LOC106318447, LOC106295511, LOC106326726, LOC106299190,
LOC106330530, LOC106322635, LOC106311244, LOC106328264, LOC106343445, LOC106293210, LOC106344267, LOC106317028, LOC106328765, LOC106307160, LOC106304972, LOC106311525, LOC106304693, LOC106339360, LOC106311472, LOC106312398, LOC106335985, LOC106292313, LOC106313120, LOC106306602, LOC106303604, LOC106312821, LOC106315122, LOC106341569, LOC106342783,
LOC106313870, LOC106304678, LOC106300815, LOC106323718, LOC106317643, LOC106333054, LOC106294931, LOC106310632, LOC106342853, LOC106332951, LOC106315308, LOC106331424, LOC106301820, LOC106321398, LOC106319048, LOC106342632, LOC106313915, LOC106341987, LOC106294633, LOC106301999, LOC106310265, LOC106295806, LOC106307947, LOC106335139, LOC106335835,
LOC106340292, LOC106341794, LOC106323229, LOC106308651, LOC106298868, LOC106304417, LOC106296265, LOC106332390, LOC106318000, LOC106304163, LOC106335619, LOC106325915, LOC106301690, LOC106331524, LOC106299346, LOC106325322, LOC106341002, LOC106328114, LOC106335047, LOC106305901, LOC106296024, LOC106340165, LOC106322882, LOC106339013, LOC106330827,
LOC106344853, LOC106313128, LOC106318341, LOC106339796, LOC106308717, LOC106295544, LOC106334811, LOC106321951, LOC106322919, LOC106308927, LOC106307509, LOC106316162, LOC106335198, LOC106325593, LOC106335273, LOC106307227, LOC106295730, LOC106305853, LOC106330044, LOC106341106, LOC106321888, LOC106338132, LOC106313670, LOC106307746, LOC106294765,
LOC106301921, LOC106304422, LOC106317986, LOC106341505, LOC106345043, LOC106342108, LOC106313436, LOC106309261, LOC106311310, LOC106337395, LOC106335275, LOC106335253, LOC106328131, LOC106300653, LOC106307487, LOC106313848, LOC106331334, LOC106296435, LOC106300312, LOC106307014, LOC106306233, LOC106328133, LOC106292907, LOC106343481, LOC106300805,
LOC106292468, LOC106294577, LOC106306724, LOC106321641, LOC106306765, LOC106299923, LOC106325833, LOC106329719, LOC106331078, LOC106295786, LOC106312461, LOC106312307, LOC106344771, LOC106336163, LOC106318090, LOC106333603, LOC106316977, LOC106337451, LOC106313292, LOC106312654, LOC106331494, LOC106335024, LOC106307217, LOC106304595, LOC106313624,
LOC106328648, LOC106327132, LOC106341014, LOC106307768, LOC106295658, LOC106320006, LOC106296862, LOC106318333, LOC106300317, LOC106344998, LOC106306833, LOC106305772, LOC106298356, LOC106334071, LOC106310540, LOC106319249, LOC106318112, LOC106335182, LOC106332432, LOC106330204, LOC106293369, LOC106296153, LOC106312753, LOC106295421, LOC106310393,
LOC106320394, LOC106309561, TRNAA-UGC, LOC106317114, LOC106331868, LOC106320615, LOC106317941, LOC106303162, LOC106324418, LOC106343507, LOC106332049, LOC106315961, LOC106335101, LOC106340412, LOC106314013, LOC106336441, LOC106298236, LOC106325722, LOC106323034, LOC106323720, LOC106312876, LOC106344064, LOC106314080, LOC106340681, LOC106303553,
LOC106294195, LOC106298582, LOC106303764, LOC106332964, LOC106309266, LOC106322631, LOC106305329, LOC106344141, LOC106304092, LOC106340746, LOC106300666, LOC106312775, LOC106325719, LOC106298700, LOC106327040, LOC106296377, LOC106321310, LOC106333049, LOC106303565, LOC106304882, LOC106336738, LOC106340049, LOC106297178, TRNAS-AGA, LOC106337678,
LOC106318931, LOC106318803, LOC106295123, LOC106320755, LOC106337301, LOC106340754, LOC106329838, LOC106292969, LOC106328638, LOC106294076, LOC106292582, LOC106303616, LOC106302971, LOC106328026, LOC106314477, LOC106330514, LOC106335819, LOC106342906, LOC106301054, LOC106343598, LOC106339225, LOC106315472, LOC106326868, LOC106300078, LOC106334834,
LOC106309330, LOC106329236, LOC106292299, LOC106321325, LOC106296624, LOC106339802, LOC106326921, LOC106304447, LOC106306060, LOC106342863, LOC106309624, LOC106306100, LOC106327121, LOC106305381, LOC106326559, LOC106335822, LOC106325276, LOC106330846, LOC106310458, LOC106319245, LOC106302754, LOC106329486, LOC106302804, LOC106304653, LOC106296868,
LOC106343533, LOC106327999, LOC106306788, LOC106294575, LOC106299846, LOC106294505, LOC106336725, LOC106299282, LOC106324812, LOC106305058, LOC106293286, LOC106321315, LOC106332044, LOC106342186, LOC106327530, LOC106301825, LOC106322558, LOC106303866, LOC106316912, LOC106316653, LOC106304364, LOC106304400, LOC106326267, LOC106332260, LOC106323761,
LOC106305725, LOC106340850, LOC106312859, LOC106311157, LOC106324984, LOC106336952, LOC106335928, LOC106332447, LOC106319000, LOC106335537, LOC106331985, LOC106333877, LOC106319636, LOC106313900, LOC106321246, LOC106330153, TRNAP-CGG, LOC106294101, LOC106300489, LOC106317403, LOC106342342, LOC106293198, LOC106336179, LOC106307381, TRNAS-UGA,
LOC106300749, LOC106342834, LOC106307184, LOC106310688, LOC106297040, LOC106300965, LOC106306991, LOC106332687, LOC106327044, LOC106337727, LOC106325618, LOC106317750, LOC106313022, LOC106329374, LOC106298244, LOC106298277, LOC106336917, LOC106310025, LOC106315093, LOC106310747, LOC106327987, LOC106296552, LOC106332566, LOC106295475, LOC106331506,
LOC106309280, LOC106307265, LOC106328887, LOC106315867, LOC106295041, LOC106312500, LOC106305055, LOC106301931, LOC106296765, LOC106326787, LOC106301866, TRNAR-ACG, LOC106335736, LOC106301420, LOC106301540, LOC106304625, LOC106312893, LOC106304644, LOC106296921, LOC106327996, LOC106333529, LOC106334369, LOC106306786, LOC106299228, LOC106312264,
LOC106336813, LOC106343162, LOC106292924, LOC106342479, LOC106335682, LOC106331546, LOC106319043, LOC106302505, LOC106316232, LOC106328829, LOC106302026, LOC106311317, LOC106321068, LOC106316772, LOC106310945, LOC106323122, LOC106325991, LOC106309619, LOC106317111, LOC106329461, LOC106323208, LOC106316358, LOC106309297, LOC106313475, LOC106306599,
LOC106341818, LOC106340501, LOC106332161, LOC106331410, LOC106309553, LOC106333929, LOC106295968, LOC106340489, LOC106344753, LOC106305354, LOC106318499, LOC106305964, LOC106343242, LOC106332643, LOC106315410, LOC106330868, LOC106298935, LOC106328283, LOC106294938, LOC106301264, LOC106303040, LOC106328051, LOC106305924, LOC106297294, LOC106343007,
LOC106304093, LOC106313052, LOC106310862, LOC106303154, LOC106294116, LOC106304803, LOC106298849, LOC106335734, LOC106333784, LOC106341537, LOC106311630, LOC106297613, LOC106306408, LOC106313350, LOC106305916, LOC106341671, LOC106315196, LOC106293036, LOC106306489, LOC106337256, LOC106316174, LOC106343475, LOC106335840, LOC106305446, LOC106337365,
LOC106328308, LOC106315869, LOC106316455, LOC106296506, LOC106334324, LOC106313098, LOC106325190, LOC106313568, LOC106337027, LOC106327075, LOC106336256, LOC106339742, LOC106343900, LOC106299150, LOC106307035, LOC106333925, LOC106304124, LOC106322632, LOC106306809, LOC106342142, LOC106314508, LOC106298325, LOC106305799, LOC106307633, LOC106316814,
LOC106341201, LOC106300769, LOC106343735, LOC106341825, LOC106317711, LOC106307566, LOC106343774, LOC106302821, LOC106319679, LOC106332053, LOC106311730, LOC106308941, LOC106293368, LOC106301793, TRNAK-UUU, LOC106300674, LOC106335975, LOC106301321, LOC106313623, LOC106316401, LOC106309480, LOC106331772, LOC106304569, LOC106309857, LOC106337219,
LOC106300458, LOC106340436, LOC106314400, LOC106345032, LOC106294618, LOC106301222, LOC106306664, LOC106304423, LOC106303698, LOC106325509, LOC106341209, LOC106310176, LOC106308294, LOC106328402, LOC106293702, LOC106327060, LOC106308224, LOC106339340, LOC106311677, LOC106334812, LOC106293916, LOC106338167, LOC106331363, LOC106342900, LOC106307266,
LOC106329266, LOC106326738, LOC106342019, LOC106325414, LOC106308096, LOC106327907, LOC106338897, LOC106331375, LOC106331535, LOC106336390, LOC106313223, LOC106342857, LOC106323628, LOC106335598, LOC106325572, LOC106293451, LOC106316087, LOC106343375, LOC106312956, LOC106321658, LOC106343914, LOC106309465, LOC106326068, LOC106305235, LOC106296859,
LOC106314417, LOC106336315, LOC106330392, LOC106295152, LOC106341593, LOC106312681, LOC106338789, LOC106302452, LOC106318267, LOC106332870, LOC106305169, LOC106334051, LOC106331290, LOC106337302, LOC106309150, LOC106345094, LOC106343117, LOC106297137, LOC106325410, LOC106299995, LOC106343570, LOC106318083, LOC106316356, LOC106295863, LOC106315444,
LOC106299307, LOC106311331, LOC106294901, LOC106294321, LOC106293918, LOC106317723, LOC106318218, LOC106305117, LOC106331663, LOC106293691, LOC106318087, LOC106318789, LOC106319715, LOC106342044, LOC106345143, LOC106296880, LOC106294462, LOC106311943, LOC106342383, LOC106311194, LOC106315624, LOC106337900, LOC106322337, LOC106319164, LOC106310386,
LOC106310411, LOC106295908, LOC106328594, LOC106297156, LOC106305708, LOC106306322, LOC106311148, LOC106308162, LOC106302513, LOC106343589, LOC106304320, LOC106313980, LOC106335247, LOC106296679, LOC106334331, LOC106297109, TRNAS-CGA, LOC106292448, LOC106342522, LOC106329966, LOC106322451, LOC106305923, LOC106298316, LOC106333496, LOC106301231,
LOC106326897, LOC106331654, LOC106324521, LOC106299854, LOC106341242, LOC106307484, LOC106302153, LOC106325896, LOC106298771, LOC106324941, LOC106328709, LOC106299314, LOC106298898, LOC106320039, LOC106339720, LOC106308880, LOC106343839, LOC106304353, LOC106318489, LOC106334964, LOC106307817, LOC106311936, LOC106305968, LOC106322615, LOC106292610,
LOC106313793, LOC106309935, LOC106302376, LOC106333323, LOC106303629, LOC106293890, LOC106345018, LOC106308714, LOC106313328, LOC106317349, LOC106331360, LOC106330064, LOC106301552, LOC106313805, LOC106317386, LOC106337288, LOC106337208, LOC106328924, LOC106332306, LOC106317600, LOC106311718, LOC106313788, LOC106294535, LOC106324961, LOC106292285,
LOC106313729, LOC106306521, LOC106341630, LOC106306104, LOC106317631, LOC106309028, LOC106292871, LOC106327801, LOC106309004, LOC106332456, LOC106315895, LOC106330674, LOC106296070, LOC106295771, LOC106297110, LOC106295053, LOC106303506, LOC106294452, LOC106321002, LOC106305671, LOC106311295, LOC106321245, LOC106338516, LOC106324615, LOC106341662,
LOC106304728, LOC106301160, LOC106306168, LOC106324239, LOC106333112, LOC106319687, LOC106308669, LOC106308052, LOC106325301, LOC106341800, LOC106343497, LOC106321258, LOC106332814, LOC106332158, LOC106318594, LOC106327799, LOC106341635, LOC106294937, LOC106298856, LOC106317539, LOC106321522, LOC106330021, LOC106315437, LOC106335318, LOC106293633,
LOC106332484, LOC106317361, LOC106316280, LOC106300119, LOC106325961, LOC106333443, LOC106325234, LOC106293295, LOC106318101, LOC106316925, LOC106300499, LOC106292825, LOC106306622, LOC106337204, LOC106335515, LOC106310450, LOC106336442, LOC106323011, LOC106332886, LOC106317358, LOC106321162, LOC106299732, LOC106314151, LOC106311107, LOC106342239,
LOC106315503, LOC106327575, LOC106312255, LOC106341849, LOC106319081, LOC106292321, LOC106315484, LOC106326946, LOC106327069, LOC106293883, LOC106320318, LOC106308492, LOC106303006, LOC106336617, LOC106319435, LOC106299606, LOC106302123, LOC106303418, LOC106312289, LOC106326432, LOC106313004, LOC106310628, LOC106306217, LOC106343668, LOC106325985,
LOC106294487, LOC106300399, LOC106316894, LOC106307221, LOC106297162, LOC106313862, LOC106305862, LOC106308417, LOC106331979, LOC106310135, LOC106333921, LOC106324179, LOC106319268, LOC106310003, LOC106344148, LOC106305888, LOC106333498, LOC106301260, LOC106315849, LOC106298221, LOC106322922, LOC106319278, LOC106301178, LOC106337696, LOC106310868,
LOC106297394, LOC106295308, LOC106335397, LOC106296675, LOC106311757, LOC106298108, LOC106309809, LOC106323503, LOC106337299, LOC106321714, LOC106304712, LOC106295896, LOC106297739, LOC106293070, LOC106315864, LOC106305355, LOC106314153, LOC106306853, LOC106320234, LOC106314183, LOC106292275, LOC106299630, LOC106342674, LOC106306597, LOC106301893,
LOC106320665, LOC106332665, LOC106319401, LOC106296642, LOC106326422, LOC106341768, LOC106339815, LOC106337195, LOC106323233, LOC106320667, LOC106334430, LOC106298875, LOC106324982, LOC106326751, LOC106333327, LOC106324213, LOC106316632, LOC106311895, LOC106311967, LOC106307558, LOC106307634, LOC106292663, LOC106327842, LOC106311965, LOC106330772,
LOC106299099, LOC106336949, LOC106292219, LOC106307488, LOC106336491, LOC106294005, LOC106333091, LOC106314464, LOC106305934, LOC106319119, LOC106326094, LOC106311858, LOC106333585, LOC106342054, LOC106295218, TRNAA-AGC, LOC106337682, LOC106328572, LOC106319578, LOC106320704, LOC106333628, LOC106343872, LOC106344393, LOC106326520, LOC106307935,
LOC106297620, LOC106301302, LOC106325967, LOC106318416, LOC106308375, LOC106299651, LOC106329844, LOC106331924, LOC106323787, LOC106296666, LOC106298428, LOC106296043, LOC106305346, LOC106307246, LOC106316234, LOC106305014, LOC106334508, LOC106328534, LOC106307071, LOC106336883, LOC106318602, LOC106311478, TRNAG-UCC, LOC106323393, LOC106317653,
LOC106324162, LOC106297853, LOC106326493, LOC106293837, LOC106316291, LOC106322886, LOC106332329, LOC106319772, LOC106324185, LOC106296254, LOC106338575, LOC106344301, LOC106342285, LOC106309872, LOC106311935, LOC106318300, LOC106308520, LOC106331845, LOC106316730, LOC106331846, LOC106304963, LOC106340912, LOC106292630, LOC106324965, LOC106318236,
LOC106304645, LOC106310492, LOC106299226, LOC106335949, LOC106294632, LOC106311456, LOC106323024, LOC106305099, LOC106300919, LOC106317330, LOC106309578, LOC106341286, LOC106334903, LOC106329493, LOC106344759, LOC106301185, LOC106335853, LOC106335171, LOC106301642, LOC106307115, LOC106309117, LOC106294083, LOC106304613, LOC106299397, LOC106296530,
LOC106310649, LOC106334524, LOC106332341, LOC106297979, LOC106334162, LOC106320711, LOC106326827, LOC106301617, LOC106294519, LOC106295572, LOC106335564, LOC106343513, LOC106304492, LOC106296638, LOC106318466, LOC106297081, LOC106336142, LOC106334965, LOC106305220, LOC106305815, LOC106344094, LOC106303809, LOC106319046, LOC106337343, LOC106310791,
LOC106312233, LOC106306180, LOC106297682, LOC106336901, LOC106329371, LOC106334758, LOC106330146, LOC106344101, LOC106340063, LOC106309390, LOC106340844, LOC106332770, LOC106339382, LOC106326349, LOC106324248, LOC106298279, LOC106295232, LOC106312169, LOC106302082, LOC106300786, LOC106327966, LOC106294579, LOC106330193, LOC106339304, LOC106336492,
LOC106339982, LOC106337557, LOC106304325, LOC106295428, LOC106344164, LOC106339988, LOC106329415, LOC106321860, LOC106311338, LOC106321123, LOC106315137, LOC106312631, LOC106315096, LOC106313126, LOC106308425, LOC106317437, LOC106293594, LOC106341111, LOC106317103, LOC106295524, LOC106328547, LOC106343752, LOC106307199, LOC106335702, LOC106315215,
TRNAQ-CUG, LOC106307013, LOC106318927, LOC106338635, LOC106333919, LOC106319219, LOC106312287, LOC106341558, LOC106313520, LOC106326107, LOC106310936, LOC106310228, LOC106336413, LOC106319434, LOC106341854, LOC106316465, LOC106318863, LOC106319550, LOC106334211, LOC106295991, LOC106313499, LOC106324495, TRNAW-CCA, LOC106313489, LOC106306537,
LOC106330752, LOC106312298, LOC106295197, LOC106335271, LOC106323302, LOC106304768, LOC106299330, LOC106303770, LOC106336324, LOC106318462, LOC106300775, LOC106295283, LOC106332791, LOC106293251, LOC106335530, LOC106305900, LOC106305207, LOC106299318, LOC106337564, LOC106316077, LOC106326022, LOC106311063, LOC106343537, LOC106337175, LOC106317094
